One subsystem of Amanita_muscaria_koide_bx008_gca_000827485.Amanita_muscaria_Koide_BX008_v1.0 (zoey-rw/soil_microbe_GEMs), a genome-scale metabolic model of Amanita muscaria Koide BX008: 13 reactions and 12 genes.
The model file names no subsystems; reactions are grouped by the subsystem or pathway that their identifiers have in BiGG, VMH, KEGG or MetaCyc, so a group may be only a fragment of its pathway.

- D-fructose + H+ + NADH(2-) => NAD(1-) + D-sorbitol in the cytosol. D-Glucitol:NAD+ 2-oxidoreductase (1.1.1.14|1.1.1.15), encoded by KIL69263. KEGG R00875.
- dATP(4-) + D-mannose => dADP(3-) + H+ + alpha-D-mannose 6-phosphate(2-) in the cytosol. ATP:D-mannose 6-phosphotransferase (2.7.1.1), encoded by KIL66119. KEGG R01326.
- beta-D-fructofuranose 6-phosphate(2-) <=> alpha-D-mannose 6-phosphate(2-) in the cytosol. D-mannose-6-phosphate aldose-ketose-isomerase (5.3.1.8), encoded by KIL62126. KEGG R01819.
- alpha-D-mannose 6-phosphate(2-) <=> alpha-D-mannose 1-phosphate(2-) in the cytosol. D-mannose 6-phosphate 1.6-phosphomutase (5.4.2.8), encoded by KIL58529. KEGG R01818.
- GTP(4-) + H+ + alpha-D-mannose 1-phosphate(2-) => GDP-alpha-D-mannose(2-) + diphosphate(3-) in the cytosol. GTP:D-mannose-1-phosphate guanylyltransferase (2.7.7.13), encoded by KIL66302. KEGG R00885.
- ATP(4-) + D-fructose => ADP(3-) + beta-D-fructofuranose 6-phosphate(2-) + H+ in the cytosol. ATP:D-fructose 6-phosphotransferase (2.7.1.1|2.7.1.4), encoded by KIL66119. KEGG R00867.
- ATP(4-) + beta-D-fructofuranose 6-phosphate(2-) => ADP(3-) + beta-D-fructofuranose 2,6-bisphosphate(4-) + H+ in the cytosol. ATP:D-fructose-6-phosphate 2-phosphotransferase (2.7.1.105), encoded by KIL67464. KEGG R02732.
- beta-D-fructofuranose 2,6-bisphosphate(4-) + H2O => beta-D-fructofuranose 6-phosphate(2-) + phosphate in the cytosol. D-Fructose-2.6-bisphosphate 2-phosphohydrolase (3.1.3.46) (EC 3.1.3.54), encoded by KIL67464. KEGG R02731.
- ATP(4-) + D-mannose => ADP(3-) + H+ + alpha-D-mannose 6-phosphate(2-) in the cytosol. ATP:D-mannose 6-phosphotransferase (2.7.1.1|2.7.1.7), encoded by KIL66119. KEGG R01326.
- ATP(4-) + D-fructose => ADP(3-) + D-fructofuranose 1-phosphate(2-) + H+ in the cytosol. ATP:D-fructose 1-phosphotransferase (2.7.1.3), encoded by KIL67612. KEGG R00866.
- D-fructofuranose 1-phosphate(2-) <=> glycerone phosphate + D-glyceraldehyde in the cytosol. D-fructose 1-phosphate D-glyceraldehyde-3-phosphate-lyase (4.1.2.13), encoded by KIL58227 or KIL59546. KEGG R02568.
- ATP(4-) + D-glyceraldehyde => ADP(3-) + D-glyceraldehyde 3-phosphate(2-) + H+ in the cytosol. ATP:D-glyceraldehyde 3-phosphotransferase (2.7.1.28), encoded by KIL69317. KEGG R01059.
- Chitin monomer + H2O => N-acetyl-D-glucosamine in the cytosol. chitinase (3.2.1.14), encoded by KIL66187 or KIL65604. KEGG R01206.

Genes: KIL69263, KIL66119, KIL67464, KIL69317, KIL67612, KIL66302, KIL66187, KIL65604, KIL58227, KIL59546, KIL62126, KIL58529

Subsystem: Fructose and mannose metabolism